Glycogen biosynthesis in Cottoperca gobio

Class: Glycan biosynthesis. Proteins placed by automatic annotation (unreviewed entries).

Member: glycogen(starch) synthase (EC 2.4.1.11). Genes: gys1 (A0A6J2Q7E4), gys2 (A0A6J2S9L6)
  [(1->4)-alpha-D-glucosyl](n) + UDP-alpha-D-glucose = [(1->4)-alpha-D-glucosyl](n+1) + UDP + H(+) [RHEA:18549]
Member: UTP--glucose-1-phosphate uridylyltransferase (EC 2.7.7.9). Genes: LOC115020785 (A0A6J2R978)
  alpha-D-glucose 1-phosphate + UTP + H(+) = UDP-alpha-D-glucose + diphosphate [RHEA:19889]
